Organism: Photobacterium aphoticum. Proteins placed by automatic annotation (unreviewed entries).

Member: aldose 1-epimerase (EC 5.1.3.3). Genes: galM (ABT58_01845, A0A0J1JL82)
  alpha-D-glucose = beta-D-glucose [RHEA:10264]

Pathway: hexose metabolism (carbohydrate metabolism) in Photobacterium aphoticum.
